# Glycosphingolipid biosynthesis - lacto and neolacto series - Malurus melanocephalus (red-backed fairy wren)
KEGG pathway mmea00601
Organism: Malurus melanocephalus (red-backed fairy wren) (Eukaryotes > Animals > Birds > Passeriformes)
Derived from the reference map by orthology, which does not show that the pathway is active here.
Class: Metabolism > Glycan biosynthesis and metabolism

## Glycosphingolipid biosynthesis, lacto-series, LacCer => Lc4Cer (module M00070, complete in this genome)
Step 1: Lactosylceramide => Lc3Cer. UDP-N-acetyl-D-glucosamine + Lactosylceramide <=> UDP + Lc3Cer (R05971, EC 2.4.1.206). Catalysed by beta-1,3-N-acetylglucosaminyltransferase 5: B3GNT5 (130574097).
Step 2: Lc3Cer => Lc4Cer. UDP-D-galactose + Lc3Cer <=> UDP + Lc4Cer (R06006, EC 2.4.1.86). Catalysed by beta-1,3-galactosyltransferase 5: B3GALT5 (130578118); beta-1,3-galactosyltransferase 1: B3GALT1 (130576807); beta-1,3-galactosyltransferase 2: 130584942, B3GALT2 (130579976).

## Further reactions
  Lc3Cer => Paragloboside. UDP-D-galactose + Lc3Cer <=> UDP + Paragloboside (R05977, EC 2.4.1.275, 2.4.1.-). Catalysed by beta-1,4-galactosyltransferase 1: B4GALT1 (130577574); beta-1,4-galactosyltransferase 2: B4GALT2 (130589317); beta-1,4-galactosyltransferase 3: B4GALT3 (130582237); beta-1,4-galactosyltransferase 4: B4GALT4 (130582236).
  Lc4Cer => 3'-isoLM1. CMP-N-acetylneuraminate + Lc4Cer <=> CMP + 3'-isoLM1 (R06153, EC 2.4.3.6). Catalysed by N-acetyllactosaminide alpha-2,3-sialyltransferase (sialyltransferase 6): ST3GAL3 (130589322); beta-galactoside alpha-2,3-sialyltransferase (sialyltransferase 4C): ST3GAL4 (130583005).
  Paragloboside => nLc5Cer. UDP-N-acetyl-D-glucosamine + Paragloboside <=> UDP + nLc5Cer (R05975, EC 2.4.1.149). Catalysed by N-acetyllactosaminide beta-1,3-N-acetylglucosaminyltransferase: B3GNT2 (130584342); beta-1,3-N-acetylglucosaminyltransferase 4: B3GNT4 (130580366).
  nLc5Cer => nLc6Cer. UDP-D-galactose + nLc5Cer <=> UDP + nLc6Cer (R06033, EC 2.4.1.-). Catalysed by beta-1,4-galactosyltransferase 1: B4GALT1; beta-1,4-galactosyltransferase 3: B4GALT3; beta-1,4-galactosyltransferase 4: B4GALT4.
  nLc6Cer => nLc7Cer. UDP-N-acetyl-D-glucosamine + nLc6Cer <=> UDP + nLc7Cer (R05974, EC 2.4.1.149). Catalysed by N-acetyllactosaminide beta-1,3-N-acetylglucosaminyltransferase: B3GNT2.
  VI2Fuc-nLc6 => (Gal)3 (Glc)1 (GlcNAc)2 (LFuc)2 (Cer)1. GDP-L-fucose + VI2Fuc-nLc6 <=> GDP + G00081 (R06076, EC 2.4.1.152). Catalysed by 4-galactosyl-N-acetylglucosaminide 3-alpha-L-fucosyltransferase: FUT9 (130572399); galactoside alpha-1,3-fucosyltransferase 4: FUT4 (130578127).
  (Gal)3 (Glc)1 (GlcNAc)2 (LFuc)2 (Cer)1 => Trifucosyl Lewis y. GDP-L-fucose + G00081 <=> GDP + Trifucosyl Lewis y (R06227, EC 2.4.1.152, 2.4.1.-). Catalysed by 4-galactosyl-N-acetylglucosaminide 3-alpha-L-fucosyltransferase: FUT9; galactoside alpha-1,3-fucosyltransferase 4: FUT4.
  nLc6Cer => VI3NeuAc-nLc6Cer. CMP-N-acetylneuraminate + nLc6Cer <=> CMP + VI3NeuAc-nLc6Cer (R06037, EC 2.4.3.6). Catalysed by N-acetyllactosaminide alpha-2,3-sialyltransferase (sialyltransferase 10): ST3GAL6 (130572460).
  nLc6Cer => V3Fuc-nLc6Cer. GDP-L-fucose + nLc6Cer <=> GDP + V3Fuc-nLc6Cer (R06038, EC 2.4.1.152, 2.4.1.-). Catalysed by 4-galactosyl-N-acetylglucosaminide 3-alpha-L-fucosyltransferase: FUT9; galactoside alpha-1,3-fucosyltransferase 4: FUT4.
  V3Fuc-nLc6Cer => V3Fuc,III3Fuc-nLc6Cer. GDP-L-fucose + V3Fuc-nLc6Cer <=> GDP + V3Fuc,III3Fuc-nLc6Cer (R06221, EC 2.4.1.152, 2.4.1.-). Catalysed by 4-galactosyl-N-acetylglucosaminide 3-alpha-L-fucosyltransferase: FUT9; galactoside alpha-1,3-fucosyltransferase 4: FUT4.
  nLc6Cer => (Gal)3 (Glc)1 (GlcNAc)3 (Cer)1. UDP-N-acetyl-D-glucosamine + nLc6Cer <=> UDP + G00077 (R06189, EC 2.4.1.150). Catalysed by N-acetyllactosaminide beta-1,6-N-acetylglucosaminyltransferase: GCNT2 (130576084).
  nLc6Cer => III3Fuc-nLc6Cer. GDP-L-fucose + nLc6Cer <=> GDP + III3Fuc-nLc6Cer (R06230, EC 2.4.1.152, 2.4.1.-). Catalysed by 4-galactosyl-N-acetylglucosaminide 3-alpha-L-fucosyltransferase: FUT9; galactoside alpha-1,3-fucosyltransferase 4: FUT4.
  IV2Fuc-nLc4Cer => III3,IV2Fuc-nLc4Cer. GDP-L-fucose + IV2Fuc-nLc4Cer <=> GDP + III3,IV2Fuc-nLc4Cer (R06095, EC 2.4.1.152, 2.4.1.-). Catalysed by 4-galactosyl-N-acetylglucosaminide 3-alpha-L-fucosyltransferase: FUT9; galactoside alpha-1,3-fucosyltransferase 4: FUT4.
  Paragloboside => III3Fuc-nLc4Cer. GDP-L-fucose + Paragloboside <=> GDP + III3Fuc-nLc4Cer (R06025, EC 2.4.1.152, 2.4.1.-). Catalysed by 4-galactosyl-N-acetylglucosaminide 3-alpha-L-fucosyltransferase: FUT9; galactoside alpha-1,3-fucosyltransferase 4: FUT4.
  Paragloboside => Sialyl-3-paragloboside. CMP-N-acetylneuraminate + Paragloboside <=> CMP + Sialyl-3-paragloboside (R06026, EC 2.4.3.6). Catalysed by N-acetyllactosaminide alpha-2,3-sialyltransferase (sialyltransferase 10): ST3GAL6.
  Sialyl-3-paragloboside => 3',8'-LD1. CMP-N-acetylneuraminate + Sialyl-3-paragloboside <=> CMP + 3',8'-LD1 (R06032, EC 2.4.3.8). Catalysed by alpha-N-acetylneuraminate alpha-2,8-sialyltransferase (sialyltransferase 8A): ST8SIA1 (130575566).
  Sialyl-3-paragloboside => IV3NeuAc,III3Fuc-nLc4Cer. GDP-L-fucose + Sialyl-3-paragloboside <=> GDP + IV3NeuAc,III3Fuc-nLc4Cer (R06075, EC 2.4.1.-). Catalysed by galactoside alpha-1,3-fucosyltransferase 4: FUT4; galactoside alpha-1,3-fucosyltransferase 7: FUT7 (130584235).
  Paragloboside => IV4Gala-nLc4-Cer. UDP-D-galactose + Paragloboside <=> UDP + IV4Gala-nLc4-Cer (R11375, EC 2.4.1.228). Catalysed by lactosylceramide 4-alpha-galactosyltransferase: A4GALT (130575569), 130576104, 130588560.
  Paragloboside => PX2. UDP-N-acetyl-D-galactosamine + Paragloboside <=> UDP + PX2 (R11378, EC 2.4.1.79). Catalysed by galactosylgalactosylglucosylceramide beta-D-acetylgalactosaminyltransferase: B3GALNT1 (130586147).
  nLc8Cer => (Gal)4 (Glc)1 (GlcNAc)3 (LFuc)1 (Cer)1. GDP-L-fucose + nLc8Cer <=> GDP + G00084 (R06039, EC 2.4.1.152, 2.4.1.-). Catalysed by 4-galactosyl-N-acetylglucosaminide 3-alpha-L-fucosyltransferase: FUT9; galactoside alpha-1,3-fucosyltransferase 4: FUT4.
  (Gal)4 (Glc)1 (GlcNAc)3 (LFuc)1 (Cer)1 => (Gal)4 (Glc)1 (GlcNAc)3 (LFuc)2 (Cer)1. GDP-L-fucose + G00084 <=> GDP + G00085 (R06222, EC 2.4.1.152, 2.4.1.-). Catalysed by 4-galactosyl-N-acetylglucosaminide 3-alpha-L-fucosyltransferase: FUT9; galactoside alpha-1,3-fucosyltransferase 4: FUT4.
  (Gal)4 (Glc)1 (GlcNAc)3 (LFuc)2 (Cer)1 => (Gal)4 (Glc)1 (GlcNAc)3 (LFuc)3 (Cer)1. GDP-L-fucose + G00085 <=> GDP + G00086 (R06224, EC 2.4.1.152, 2.4.1.-). Catalysed by 4-galactosyl-N-acetylglucosaminide 3-alpha-L-fucosyltransferase: FUT9; galactoside alpha-1,3-fucosyltransferase 4: FUT4.

## Modules complete in this genome
  Glycosphingolipid biosynthesis, lacto-series, LacCer => Lc4Cer (M00070)
  Glycosphingolipid biosynthesis, neolacto-series, LacCer => nLc4Cer (M00071)
